# Fbxl14
Organism: Rattus norvegicus (translated from human by orthology)
Identifier: A0A8I6GI29

Regulation collected from pathway and interaction resources:
1. Foxp3 regulates transcription of Fbxl14 [HTRIdb; PMID 20554955]
2. Binding partners, no direction known: A0A0G2K4X8 [HINT, HuRI, IntAct; PMID 33961781, 32296183]